# Propanoate metabolism - Arthrobacter jinronghuae
KEGG pathway ajr00640
Organism: Arthrobacter jinronghuae (Prokaryotes > Bacteria > Actinomycetota > Arthrobacter)
Projected from a reference pathway through KEGG orthologs, so not all of it need apply to this organism.
Only part of this genome's gene assignments is listed here.
Class: Metabolism > Carbohydrate metabolism

Reactions:
- Propanoyl-CoA <=> Propenoyl-CoA. Propanoyl-CoA + Oxygen <=> Propenoyl-CoA + Hydrogen peroxide (R12356, EC 1.3.3.6). Catalysed by acyl-CoA oxidase: N2K98_09165.
- Propenoyl-CoA <=> 3-Hydroxypropionyl-CoA. 3-Hydroxypropionyl-CoA <=> Propenoyl-CoA + H2O (R03045, EC 4.2.1.17). Catalysed by enoyl-CoA hydratase: N2K98_11975.
- 3-Oxopropanoate => Acetyl-CoA. 3-Oxopropanoate + CoA + NAD+ <=> Acetyl-CoA + CO2 + NADH + H+ (R00705, EC 1.2.1.18, 1.2.1.27). Catalysed by malonate-semialdehyde dehydrogenase (acetylating) / methylmalonate-semialdehyde dehydrogenase: N2K98_11960.
- 3-Oxopropanoate => Acetyl-CoA. 3-Oxopropanoate + CoA + NADP+ <=> Acetyl-CoA + CO2 + NADPH + H+ (R00706, EC 1.2.1.18). Catalysed by malonate-semialdehyde dehydrogenase (acetylating) / methylmalonate-semialdehyde dehydrogenase: N2K98_11960.
- Propanoyl-CoA => (S)-Methylmalonyl-CoA. ATP + Propanoyl-CoA + HCO3- <=> ADP + Orthophosphate + (S)-Methylmalonyl-CoA (R01859, EC 6.4.1.3). Catalysed by acetyl-CoA/propionyl-CoA/long-chain acyl-CoA carboxylase, biotin carboxylase, biotin carboxyl carrier protein: N2K98_03180, N2K98_05010; propionyl-CoA/long-chain acyl-CoA carboxylase carboxyl transferase subunit: N2K98_05040.
- 2-Methylcitrate => (Z)-But-2-ene-1,2,3-tricarboxylate. 2-Methylcitrate <=> (Z)-But-2-ene-1,2,3-tricarboxylate + H2O (R04424, EC 4.2.1.79). Catalysed by 2-methylcitrate dehydratase: N2K98_06535.
- (2S,3R)-3-Hydroxybutane-1,2,3-tricarboxylate <=> Succinate. (2S,3R)-3-Hydroxybutane-1,2,3-tricarboxylate <=> Pyruvate + Succinate (R00409, EC 4.1.3.30). Catalysed by isocitrate/methylisocitrate lyase: aceA (N2K98_01585); methylisocitrate lyase: prpB (N2K98_06530).
- Propanoyl-CoA <=> Propionyladenylate. Propionyladenylate + CoA <=> AMP + Propanoyl-CoA (R00926, EC 6.2.1.1, 6.2.1.17). Catalysed by acetyl-CoA synthetase: acs (N2K98_00945), acs (N2K98_14470), N2K98_15250; propionyl-CoA synthetase: N2K98_06575.
- Propionyladenylate <=> Propanoate. ATP + Propanoate <=> Diphosphate + Propionyladenylate (R01354, EC 6.2.1.1, 6.2.1.17). Catalysed by acetyl-CoA synthetase: acs, N2K98_15250; propionyl-CoA synthetase: N2K98_06575.
- Propanoyl phosphate <=> Propanoyl-CoA. Propanoyl-CoA + Orthophosphate <=> Propanoyl phosphate + CoA (R00921, EC 2.3.1.8). Catalysed by phosphate acetyltransferase: pta (N2K98_00710).
- Thiamin diphosphate + 2-Oxobutanoate => 2-(alpha-Hydroxypropyl)thiamine diphosphate. 2-Oxobutanoate + Thiamin diphosphate <=> 2-(alpha-Hydroxypropyl)thiamine diphosphate + CO2 (R10996, EC 1.2.4.4). Catalysed by 2-oxoisovalerate dehydrogenase E1 component subunit alpha: pdhA (N2K98_05865), N2K98_11500, pdhA (N2K98_14025), pdhA (N2K98_16495); 2-oxoisovalerate dehydrogenase E1 component subunit beta: N2K98_05870, N2K98_11505, N2K98_14020, N2K98_16490.
- 2-(alpha-Hydroxypropyl)thiamine diphosphate + Enzyme N6-(lipoyl)lysine <=> Enzyme N6-(S-propyldihydrolipoyl)lysine + Thiamin diphosphate (R10997, EC 1.2.4.4). Catalysed by 2-oxoisovalerate dehydrogenase E1 component subunit alpha: pdhA, N2K98_11500; 2-oxoisovalerate dehydrogenase E1 component subunit beta: N2K98_05870, N2K98_11505, N2K98_14020, N2K98_16490.
- Enzyme N6-(S-propyldihydrolipoyl)lysine => Enzyme N6-(dihydrolipoyl)lysine + Propanoyl-CoA. Propanoyl-CoA + Enzyme N6-(dihydrolipoyl)lysine <=> CoA + Enzyme N6-(S-propyldihydrolipoyl)lysine (R10998, EC 2.3.1.168). Catalysed by 2-oxoisovalerate dehydrogenase E2 component (dihydrolipoyl transacylase): N2K98_05875, N2K98_14015, N2K98_16485.
- Enzyme N6-(dihydrolipoyl)lysine => Enzyme N6-(lipoyl)lysine. Enzyme N6-(dihydrolipoyl)lysine + NAD+ <=> Enzyme N6-(lipoyl)lysine + NADH + H+ (R07618, EC 1.8.1.4). Catalysed by dihydrolipoyl dehydrogenase: lpdA (N2K98_07105), lpdA (N2K98_08650).
- Propanoate <=> Propanoyl phosphate. ATP + Propanoate <=> ADP + Propanoyl phosphate (R01353, EC 2.7.2.1). Catalysed by acetate kinase: N2K98_00705.
- beta-Alanine <=> 3-Oxopropanoate. beta-Alanine + 2-Oxoglutarate <=> 3-Oxopropanoate + L-Glutamate (R00908, EC 2.6.1.19). Catalysed by 4-aminobutyrate aminotransferase / (S)-3-amino-2-methylpropionate transaminase / 5-aminovalerate transaminase: gabT (N2K98_13915).
- Acetyl-CoA => Malonyl-CoA. ATP + Acetyl-CoA + HCO3- <=> ADP + Orthophosphate + Malonyl-CoA (R00742, EC 6.4.1.2). Catalysed by acetyl-CoA/propionyl-CoA/long-chain acyl-CoA carboxylase, biotin carboxylase, biotin carboxyl carrier protein: N2K98_03180, N2K98_05010.
- (S)-Methylmalonate semialdehyde => Propanoyl-CoA. (S)-Methylmalonate semialdehyde + CoA + NAD+ <=> Propanoyl-CoA + CO2 + NADH + H+ (R00935, EC 1.2.1.27). Catalysed by malonate-semialdehyde dehydrogenase (acetylating) / methylmalonate-semialdehyde dehydrogenase: N2K98_11960.
- Succinate <=> Succinyl-CoA. ATP + Succinate + CoA <=> ADP + Orthophosphate + Succinyl-CoA (R00405, EC 6.2.1.5). Catalysed by succinyl-CoA synthetase alpha subunit: sucD (N2K98_02855); succinyl-CoA synthetase beta subunit: sucC (N2K98_02850).
- 2-Hydroxybutanoic acid <=> 2-Oxobutanoate. 2-Hydroxybutanoic acid + NAD+ <=> 2-Oxobutanoate + NADH + H+ (R01000, EC 1.1.1.27). Catalysed by L-lactate dehydrogenase: N2K98_03905.

Modules complete in this genome:
- Methylcitrate cycle (M00982)
